A KEGG organism pathway
Organism: Phyllostomus hastatus (greater spear-nosed bat) (Eukaryotes > Animals > Mammals > Chiroptera)
The steps and any description are KEGG's general ones. This genome's genes are matched to them by orthology.

[Interactions and regulation (reference wiring, genes placed by orthology)]
- SP1 binds ZBTB17.
- CEBPA induces expression of PER2.
- LYL1 binds TCF3.
- SPI1 induces expression of CD14, ITGAM and FCGR1A.
- RXRA/RXRB/RXRG binds PPARG.
- SIN3A binds NCOR1.
- NFKBIZ binds NFKB1/RELA.

[Genes]
- RUNX1 (123827989): runt-related transcription factor 1 isoform X1 [K08367]
- CSF1R (123813249): macrophage colony-stimulating factor 1 receptor isoform X1 [K05090; EC 2.7.10.1]
- MPO (123817428): myeloperoxidase [K10789; EC 1.11.2.2]
- CSF2 (123811909): granulocyte-macrophage colony-stimulating factor [K05427]
- RUNX1T1 (123833163): protein CBFA2T1 isoform X1 [K10053]
- HDAC2 (123821996): histone deacetylase 2 [K06067; EC 3.5.1.98]
- HDAC1 (123831782): histone deacetylase 1 isoform X1 [K06067; EC 3.5.1.98]
- SIN3A (123825225): paired amphipathic helix protein Sin3a isoform X1 [K11644]
- NCOR1 (123809294): nuclear receptor corepressor 1 isoform X1 [K04650]
- CEBPA (123823885): CCAAT/enhancer-binding protein alpha [K09055]
- PER2 (123823156): period circadian protein homolog 2 [K02633]
- SPI1 (123810220): transcription factor PU.1 isoform X1 [K09438]
- CD14 (123813215): monocyte differentiation antigen CD14 [K04391]
- ITGAM (123825513): integrin alpha-M isoform X1 [K06461]
- FCGR1A (123804515): high affinity immunoglobulin gamma Fc receptor I isoform X1 [K06498]
- JUP (123817475): junction plakoglobin [K10056]
- PML (123825168): protein PML isoform X1 [K10054; EC 2.3.2.-]
- RARA (123817049): retinoic acid receptor alpha isoform X1 [K08527]
- CCNA1 (123818843): cyclin-A1 [K06627]
- CCNA2 (123813988): cyclin-A2 [K06627]
- CEBPE (123820478): CCAAT/enhancer-binding protein epsilon [K10051]
- BCL2A1 (123809673): bcl-2-related protein A1 [K02162]
- ZBTB16 (123817320): zinc finger and BTB domain-containing protein 16 [K10055]
- MYC (123833339): myc proto-oncogene protein [K04377]
- DUSP6 (123813527): dual specificity protein phosphatase 6 [K21946; EC 3.1.3.16, 3.1.3.48]
- TCF3 (123813765): transcription factor E2-alpha isoform X1 [K09063]
- PBX1 (123818382): pre-B-cell leukemia transcription factor 1 isoform X1 [K09355]
- WNT16 (123824050): protein Wnt-16 [K01558]
- ETV6 (123812466): transcription factor ETV6 isoform X1 [K03211]
- ETV7 (123822182): transcription factor ETV7 isoform X1 [K03211]
- 123816833: T cell receptor alpha chain V region [K10784]
- 123807450: defensin-6-like [K05230]
- 123807636: neutrophil defensin 6-like [K05230]
- 123807643: alpha-defensin 1-like [K05230]
- 123807648: defensin-5-like [K05230]
- 123807671: alpha-defensin 1-like [K05230]
- 123807678: alpha-defensin 1-like [K05230]
- 123807680: alpha-defensin 1-like [K05230]
- 123807710: alpha-defensin 1-like [K05230]
- 123820443: granzyme B [K01353; EC 3.4.21.79]
- 123820457: granzyme B [K01353; EC 3.4.21.79]
- KMT2A (123818140): histone-lysine N-methyltransferase 2A isoform X1 [K09186; EC 2.1.1.354]
- AFF1 (123806677): AF4/FMR2 family member 1 isoform X1 [K15184]
- CDK9 (123823510): cyclin-dependent kinase 9 [K02211; EC 2.7.11.22, 2.7.11.23]
- CCNT1 (123812477): cyclin-T1 [K15188]
- CCNT2 (123810294): cyclin-T2 isoform X1 [K15188]
- MLLT3 (123819689): protein AF-9 isoform X1 [K15187]
- MLLT1 (123813821): protein ENL isoform X1 [K15187]
- DOT1L (123813761): histone-lysine N-methyltransferase, H3 lysine-79 specific isoform X1 [K11427; EC 2.1.1.360]
- LMO2 (123810133): rhombotin-2 isoform X1 [K15612]
- PBX3 (123823582): pre-B-cell leukemia transcription factor 3 isoform X1 [K15610]
- RUNX2 (123821528): runt-related transcription factor 2 isoform X1 [K09278]
- SMAD1 (123814099): mothers against decapentaplegic homolog 1 [K04676]
- KLF3 (123815970): Krueppel-like factor 3 [K15605]
- MEF2C (123824549): myocyte-specific enhancer factor 2C isoform X1 [K04454]
- HOXA9 (123811552): homeobox protein Hox-A9 [K21950]
- HOXA10 (123811571): homeobox protein Hox-A10 [K17443]
- JMJD1C (123820921): probable JmjC domain-containing histone demethylation protein 2C isoform X1 [K11449; EC 1.14.11.-]
- HMGA2 (123812845): high mobility group protein HMGI-C [K09283]
- KDM6A (123832843): lysine-specific demethylase 6A isoform X1 [K11447; EC 1.14.11.68]
- SUPT3H (123821529): transcription initiation protein SPT3 homolog isoform X1 [K11313]
- PROM1 (123815758): prominin-1 isoform X1 [K06532]
- FLT3 (123822727): receptor-type tyrosine-protein kinase FLT3 [K05092; EC 2.7.10.1]
- BMP2K (123831143): BMP-2-inducible protein kinase isoform X1 [K08854; EC 2.7.11.1]
- IGF1R (123809769): insulin-like growth factor 1 receptor isoform X1 [K05087; EC 2.7.10.1]
- CDKN1B (123812935): cyclin-dependent kinase inhibitor 1B [K06624]
- CDK14 (123811730): cyclin-dependent kinase 14 isoform X1 [K08821; EC 2.7.11.22]
- MEIS1 (123811670): homeobox protein Meis1 isoform X1 [K15613]
- HOXA11 (123811572): homeobox protein Hox-A11 [K21951]
- SIX1 (123808332): homeobox protein SIX1 [K15614]
- SIX4 (123808244): homeobox protein SIX4 isoform X1 [K15615]
- EYA1 (123833330): eyes absent homolog 1 isoform X1 [K15616; EC 3.1.3.48]
- CDKN2C (123830717): cyclin-dependent kinase 4 inhibitor C [K06622]
- HPGD (123814041): 15-hydroxyprostaglandin dehydrogenase [NAD(+)] isoform X1 [K00069; EC 1.1.1.141]
- GRIA3 (123827777): glutamate receptor 3 isoform X1 [K05199]
- FUT8 (123808421): alpha-(1,6)-fucosyltransferase [K00717; EC 2.4.1.68]
- TLX3 (123812503): T-cell leukemia homeobox protein 3 [K15607]
- TLX1 (123828922): T-cell leukemia homeobox protein 1 isoform X1 [K09340]
- BCL11B (123808564): B-cell lymphoma/leukemia 11B isoform X1 [K22046]
- LDB1 (123828804): LIM domain-binding protein 1 isoform X1 [K15617]
- LYL1 (123828188): protein lyl-1 [K15604]
- HHEX (123829147): hematopoietically-expressed homeobox protein HHEX [K08024]
- PTCRA (123822076): pre T-cell antigen receptor alpha [K06056]
- REL (123811921): proto-oncogene c-Rel isoform X1 [K09254]
- CCND2 (123813418): G1/S-specific cyclin-D2 [K10151]
- BIRC2 (123805465): baculoviral IAP repeat-containing protein 2 [K16060]
- BIRC3 (123805489): baculoviral IAP repeat-containing protein 3 [K16060]
- TRAF1 (123819750): TNF receptor-associated factor 1 [K03172]
- BCL2L1 (123814855): bcl-2-like protein 1 isoform X1 [K04570]
- CD86 (123827458): T-lymphocyte activation antigen CD86 isoform X1 [K05413]
- CD40 (123814884): tumor necrosis factor receptor superfamily member 5 isoform X1 [K03160]
- BCL6 (123826766): B-cell lymphoma 6 protein [K15618]
- MAF (123805768): transcription factor Maf isoform X1 [K09035]
- ITGB7 (123812639): integrin beta-7 isoform X1 [K06590]
- NSD2 (123815732): histone-lysine N-methyltransferase NSD2 isoform X1 [K11424; EC 2.1.1.357]
- 123804353: histone H3.1 [K11253]
- 123804385: histone H3-like [K11253]
- 123804386: histone H3-like [K11253]
- 123826655: histone H3.1 [K11253]
- 123833495: histone H3.v1-like [K11253]
- 123804793: histone H3.1 [K11253]
- 123804794: histone H3.1 [K11253]
- 123804813: histone H3.1-like [K11253]
- 123827825: histone H3.3A-like [K11253]
- 123828119: histone H3.3A-like [K11253]
- 123816874: histone H3.3A [K11253]
- 123832524: histone H3.3A [K11253]
- 123804377: histone H3 [K11253]
- 123826658: uncharacterized protein LOC123826658 [K11253]
- PAX5 (123819912): paired box protein Pax-5 isoform X1 [K09383]
- PAX8 (123812093): paired box protein Pax-8 isoform X1 [K09293]
- PPARG (123814448): peroxisome proliferator-activated receptor gamma isoform X1 [K08530]
- RXRA (123823408): retinoic acid receptor RXR-alpha isoform X1 [K08524]
- RXRB (123815812): retinoic acid receptor RXR-beta isoform X1 [K08525]
- RXRG (123818443): retinoic acid receptor RXR-gamma isoform X1 [K08526]
- PRCC (123804749): proline-rich protein PRCC [K13105]
- TFE3 (123832728): transcription factor E3 isoform X1 [K09105]
- CDKN1A (123822234): cyclin-dependent kinase inhibitor 1 [K06625]
- TMPRSS2 (123827961): transmembrane protease serine 2 [K09633; EC 3.4.21.122]
- ERG (123828115): transcriptional regulator ERG isoform X1 [K09435]
- PLAU (123820826): urokinase-type plasminogen activator [K01348; EC 3.4.21.73]
- PLAT (123807487): tissue-type plasminogen activator isoform X1 [K01343; EC 3.4.21.68]
- 123805510: stromelysin-1-like [K01394; EC 3.4.24.17]
- MMP9 (123815340): matrix metalloproteinase-9 [K01403; EC 3.4.24.35]
- ZEB1 (123831103): zinc finger E-box-binding homeobox 1 [K09299]
- IL1R2 (123811723): interleukin-1 receptor type 2 isoform X1 [K04387]
- SPINT1 (123808049): kunitz-type protease inhibitor 1 [K15619]
- ETV1 (123811651): ETS translocation variant 1 isoform X1 [K09431]
- ETV4 (123817118): ETS translocation variant 4 isoform X1 [K15592]
- ETV5 (123827246): ETS translocation variant 5 [K15593]
- SLC45A3 (123820614): solute carrier family 45 member 3 [K15379]
- ELK4 (123820551): ETS domain-containing protein Elk-4 isoform X1 [K04376]
- DDX5 (123816707): probable ATP-dependent RNA helicase DDX5 [K12823; EC 5.6.2.7]
- MYCN (123822531): N-myc proto-oncogene protein [K09109]
- MAX (123808565): protein max isoform X1 [K04453]
- MDM2 (123813040): E3 ubiquitin-protein ligase Mdm2 isoform X1 [K06643; EC 2.3.2.27]
- PTK2 (123833261): focal adhesion kinase 1 isoform X1 [K05725; EC 2.7.10.2]
- TP53 (123809443): cellular tumor antigen p53 [K04451]
- BMI1 (123831111): polycomb complex protein BMI-1 isoform X1 [K11459]
- SP1 (123812402): transcription factor Sp1 [K04684]
- ZBTB17 (123832338): zinc finger and BTB domain-containing protein 17 isoform X1 [K10500]
- NTRK1 (123804735): high affinity nerve growth factor receptor [K03176; EC 2.7.10.1]
- NGFR (123817259): tumor necrosis factor receptor superfamily member 16 [K02583]
- MEN1 (123829580): menin isoform X1 [K14970]
- EWSR1 (123810776): RNA-binding protein EWS isoform X1 [K13209]
- FLI1 (123832555): Friend leukemia integration 1 transcription factor isoform X1 [K09436]
- IGF1 (123810596): insulin-like growth factor I isoform X1 [K05459]
- 123826430: DNA-binding protein inhibitor ID-2-like [K17693]
- ID2 (123822497): DNA-binding protein inhibitor ID-2 [K17693]
- TGFBR2 (123830471): TGF-beta receptor type-2 isoform X1 [K04388; EC 2.7.11.30]
- IGFBP3 (123812162): insulin-like growth factor-binding protein 3 [K10138]
- FEV (123828842): protein FEV [K09437]
- ATF1 (123812546): cyclic AMP-dependent transcription factor ATF-1 isoform X1 [K09053]
- ARNT2 (123809661): aryl hydrocarbon receptor nuclear translocator 2 isoform X1 [K15589]
- ATM (123818096): serine-protein kinase ATM isoform X1 [K04728; EC 2.7.11.1]
- MITF (123814406): microphthalmia-associated transcription factor isoform X1 [K09455]
- WT1 (123810138): Wilms tumor protein [K09234]
- PDGFA (123810721): platelet-derived growth factor subunit A isoform X1 [K04359]
- IL2RB (123816246): interleukin-2 receptor subunit beta [K05069]
- BAIAP3 (123807175): BAI1-associated protein 3 isoform X1 [K15621]
- TSPAN7 (123832744): tetraspanin-7 [K06571]
- MLF1 (123827069): myeloid leukemia factor 1 isoform X1 [K15622]
- NR4A3 (123820010): nuclear receptor subfamily 4 group A member 3 [K08559]
- TAF15 (123817148): TATA-binding protein-associated factor 2N isoform X1 [K14651]
- FUS (123825569): RNA-binding protein FUS isoform X1 [K13098]
- DDIT3 (123812775): DNA damage-inducible transcript 3 protein [K04452]
- CEBPB (123815375): CCAAT/enhancer-binding protein beta [K10048]
- IL6 (123811876): interleukin-6 isoform X1 [K05405]
- NFKBIZ (123827213): NF-kappa-B inhibitor zeta [K14242]
- NFKB1 (123806785): nuclear factor NF-kappa-B p105 subunit isoform X1 [K02580]
- RELA (123829518): transcription factor p65 [K04735]
- CXCL8 (123831231): interleukin-8 [K10030]
- 123831253: C-X-C motif chemokine 15-like [K10030]
- PAX3 (123829324): paired box protein Pax-3 isoform X1 [K09381]
- PAX7 (123832014): paired box protein Pax-7 isoform X1 [K09381]
- FOXO1 (123818794): forkhead box protein O1 [K07201]
- FLT1 (123822657): vascular endothelial growth factor receptor 1 [K05096; EC 2.7.10.1]
- SS18 (123826065): protein SSXT isoform X1 [K15623]
- SS18L1 (123814958): calcium-responsive transactivator [K15623]
- 123832710: putative protein SSX6 [K15624]
- NUPR1 (123825703): nuclear protein 1 [K15626]
- ASPSCR1 (123817212): tether containing UBX domain for GLUT4 [K15627]
- MET (123824375): hepatocyte growth factor receptor isoform X1 [K05099; EC 2.7.10.1]
- GADD45B (123813874): growth arrest and DNA damage-inducible protein GADD45 beta [K04402]
- GADD45G (123815560): growth arrest and DNA damage-inducible protein GADD45 gamma [K04402]
- GADD45A (123816474): growth arrest and DNA damage-inducible protein GADD45 alpha [K04402]
- BAX (123830279): apoptosis regulator BAX [K02159]
- BAK1 (123816219): bcl-2 homologous antagonist/killer [K14021]
- DDB2 (123810170): DNA damage-binding protein 2 [K10140]
- POLK (123824532): DNA polymerase kappa [K03511; EC 2.7.7.7]

Name of this pathway: Transcriptional misregulation in cancer - Phyllostomus hastatus (greater spear-nosed bat)
KEGG pathway phas05202
Class: Human Diseases > Cancer: overview

In tumor cells, genes encoding transcription factors (TFs) are often amplified, deleted, rearranged via chromosomal translocation and inversion, or subjected to point mutations that result in a gain- or loss-of- function. In hematopoietic cancers and solid tumors, the translocations and inversions increase or deregulate transcription of the oncogene. Recurrent chromosome translocations generate novel fusion oncoproteins, which are common in myeloid cancers and soft-tissue sarcomas. The fusion proteins have aberrant transcriptional function compared to their wild-type counterparts. These fusion transcription factors alter expression of target genes, and thereby result in a variety of altered cellular properties that contribute to the tumourigenic process.

[Related pathways]
- p53 signaling pathway; Renal cell carcinoma; Prostate cancer; Thyroid cancer; Acute myeloid leukemia
